A KEGG organism pathway
Organism: Sphingosinicella microcystinivorans (Prokaryotes > Bacteria > Alphaproteobacteria > Sphingosinicella)
Derived from the reference map by orthology, which does not show that the pathway is active here.

Reactions:
- 3-Hydroxy-3-(4-methylpent-3-en-1-yl)glutaryl-CoA => 7-Methyl-3-oxo-6-octenoyl-CoA. 3-Hydroxy-3-(4-methylpent-3-en-1-yl)glutaryl-CoA <=> 7-Methyl-3-oxo-6-octenoyl-CoA + Acetate (R08090, EC 4.1.3.4). Catalysed by hydroxymethylglutaryl-CoA lyase: SmB9_09320, SmB9_37030.
- 7-Methyl-3-oxo-6-octenoyl-CoA => 5-Methylhex-4-enoyl-CoA. 7-Methyl-3-oxo-6-octenoyl-CoA + CoA <=> 5-Methylhex-4-enoyl-CoA + Acetyl-CoA (R08091, EC 2.3.1.16). Catalysed by acetyl-CoA acyltransferase: fadA_1 (SmB9_32820).
- (2E)-5-Methylhexa-2,4-dienoyl-CoA => 3-Hydroxy-5-methylhex-4-enoyl-CoA. (2E)-5-Methylhexa-2,4-dienoyl-CoA + H2O <=> 3-Hydroxy-5-methylhex-4-enoyl-CoA (R08093, EC 4.2.1.17). Catalysed by 3-hydroxyacyl-CoA dehydrogenase / enoyl-CoA hydratase / 3-hydroxybutyryl-CoA epimerase: SmB9_27450.
- 3-Hydroxy-5-methylhex-4-enoyl-CoA => 5-Methyl-3-oxo-4-hexenoyl-CoA. 3-Hydroxy-5-methylhex-4-enoyl-CoA + NAD+ <=> 5-Methyl-3-oxo-4-hexenoyl-CoA + NADH + H+ (R08094, EC 1.1.1.35). Catalysed by 3-hydroxyacyl-CoA dehydrogenase / enoyl-CoA hydratase / 3-hydroxybutyryl-CoA epimerase: SmB9_27450.
- 5-Methyl-3-oxo-4-hexenoyl-CoA => 3-Methylcrotonyl-CoA. 5-Methyl-3-oxo-4-hexenoyl-CoA + CoA <=> 3-Methylcrotonyl-CoA + Acetyl-CoA (R08095, EC 2.3.1.16). Catalysed by acetyl-CoA acyltransferase: fadA_1.
- cis-2-Methyl-5-isopropylhexa-2,5-dienoyl-CoA => 3-Hydroxy-2,6-dimethyl-5-methylene-heptanoyl-CoA. cis-2-Methyl-5-isopropylhexa-2,5-dienoyl-CoA + H2O <=> 3-Hydroxy-2,6-dimethyl-5-methylene-heptanoyl-CoA (R06411, EC 4.2.1.17). Catalysed by 3-hydroxyacyl-CoA dehydrogenase / enoyl-CoA hydratase / 3-hydroxybutyryl-CoA epimerase: SmB9_27450.
- trans-2-Methyl-5-isopropylhexa-2,5-dienoyl-CoA => 3-Hydroxy-2,6-dimethyl-5-methylene-heptanoyl-CoA. trans-2-Methyl-5-isopropylhexa-2,5-dienoyl-CoA + H2O <=> 3-Hydroxy-2,6-dimethyl-5-methylene-heptanoyl-CoA (R06412, EC 4.2.1.17). Catalysed by 3-hydroxyacyl-CoA dehydrogenase / enoyl-CoA hydratase / 3-hydroxybutyryl-CoA epimerase: SmB9_27450.

The pathway described above: Pinene, camphor and geraniol degradation - Sphingosinicella microcystinivorans
KEGG pathway smic00907
Class: Metabolism > Metabolism of terpenoids and polyketides
